Initial triggering of complement

Organism: Sus scrofa
Source: Reactome R-SSC-166663; GO: complement activation (GO:0006956)

Inferred computationally, by protein orthology, from the curated human pathway; names of forms and residue numbers follow that pathway's proteins.

Parent pathway: Complement cascade
Sub-pathways:
- Creation of C4 and C2 activators
- Alternative complement activation

Steps in order:

Reaction 1: C4b binds to cell surface
Cell surface [plasma membrane] + C4A(20-675):C4A(1454-1744):S-(L-isoglutamyl)-L-cysteine-C4A(757-1446) [extracellular region] → Cell surface:C4b [plasma membrane]
Where:
  C4A(20-675):C4A(1454-1744):S-(L-isoglutamyl)-L-cysteine-C4A(757-1446) = complex of S-(L-isoglutamyl)-L-cysteine-C4A(757-1446), C4A(1454-1744), C4A(20-675)
  S-(L-isoglutamyl)-L-cysteine-C4A(757-1446): with S-(L-isoglutamyl)-L-cysteine at 1010
  Cell surface:C4b = complex of Cell surface, C4b
  C4b = any of deamidated-Q1013-C4A-derived C4b, deamidated, estrer-crosslinked-Q1013-C4B-derived C4b
  deamidated-Q1013-C4A-derived C4b = complex of C4A(1454-1744), dNQ-C4A(757-1446), C4A(20-675)
  dNQ-C4A(757-1446): with deamidated L-glutamine at 1013
  deamidated, estrer-crosslinked-Q1013-C4B-derived C4b = complex of C4A(1454-1744), C4A(20-675), C4A(757-1446) {deamidated L-glutamine at 1013, ester crosslinked residues at 1013}
References, PMID: 8538770, 6332733, 7391573, 8495193, 9914899, 12791093
Leads to: step 2

Reaction 2: Formation of Classical C3 convertase (C4b:C2a complex)
Cell surface:C4b [plasma membrane] + C2 [extracellular region] → Cell surface:C4b:C2a [plasma membrane]
Where:
  Cell surface:C4b:C2a = complex of Cell surface:C4b, C2
References, PMID: 6019133
Leads on, in another pathway, to: CR1 binds C3bBb/C4bC2a (in Regulation of Complement cascade); C3 convertases spontaneously dissociate (in Regulation of Complement cascade); CD55 (DAF) binds C3bBb, C4bC2a (in Regulation of Complement cascade); Cleavage of C3 by C3 convertases (in Activation of C3 and C5)

Participating genes (sub-pathways included) (101): A0A075B7H8, A0A075B7H9, A0A075B7I5, A0A075B7I6, A0A075B7I9, A0A075B7J0, A0A0A0MY58, A0A286ZIM1, A0A286ZJL9, A0A286ZKR7, A0A286ZLN6, A0A286ZMU4, A0A286ZP42, A0A286ZQH2, A0A286ZSX6, A0A286ZU07, A0A286ZUL8, A0A287A3T6, A0A287A7S8, A0A287AA42, A0A287AAZ9, A0A287ADE7, A0A287AE51, A0A287AKW2, A0A287ALJ6, A0A287AM45, A0A287AM58, A0A287ANU5, A0A287AP28, A0A287APG4, A0A287ATE3, A0A287AU93, A0A287AUR4, A0A287AWH3, A0A287AWQ8, A0A287AYC4, A0A287B1Y4, A0A287B5G0, A0A287BDV3, A0A287BH28, A0A287BHK5, A0A287BLH9, A0A287BMT4, A0A287BNX9, A0A287BRE1, A0A5G2NLY0, A0A5G2Q7F8, A0A5G2Q7Q6, A0A5G2QXT5, A0A5G2R9V1, A0A8W4F7N5, A0A8W4F807, A0A8W4F8U6, A0A8W4F9I3, A0A8W4FA34, A0A8W4FAN5, A0A8W4FC15, A0A8W4FC67, A0A8W4FDG3, A0A8W4FEK6, A0A8W4FEL9, A0A8W4FHQ3, A0A8W4FHY5, A0A8W4FI53, A0A8W4FJA1, A0A8W4FJL3, A0A8W4FLJ3, A0A8W4FMG3, A0A8W4FMI6, A0A8W4FN37, A0A8W4FNE8, A0A8W4FQ38, A0A8W4FQC5, A0A8W4FRI5, C1QA, C1QB, C1QC, C1R, C1S, C2, C3, C4A, CFD, COLEC10, COLEC11, CRP, F1S9H7, F1STC2, F1STC3, F1STC5, FCN1, FCN2, GZMM, I3L6U3, I3LBK0, IGLL1, LOC100125542, MASP1, MASP2, MBL2, P01846